Organism: Raphanus raphanistrum
Source: PlantRegMap (part 2 of 2)
Method: promoter scan with the factor's binding motif, no further support

Genes with the motif in their promoter, continued:
RrC2954_p1 RrC29559_p1 RrC2956_p2 RrC2959_p3 RrC295_p5 RrC295_p7 RrC295_p8 RrC29602_p1 RrC2961_p1 RrC2962_p1 RrC29633_p1 RrC2964_p2 RrC2964_p3 RrC296_p4 RrC296_p5 RrC2972_p4 RrC2972_p5 RrC2973_p4 RrC2979_p2 RrC29837_p1 RrC2983_p1 RrC2984_p1 RrC2989_p1 RrC298_p4 RrC2991_p3
RrC29922_p1 RrC2993_p2 RrC29948_p1 RrC29972_p1 RrC29997_p1 RrC299_p1 RrC29_p12 RrC29_p2 RrC2_p12 RrC30030_p1 RrC3009_p3 RrC300_p6 RrC3020_p2 RrC3025_p1 RrC30275_p1 RrC302_p1 RrC30304_p1 RrC3037_p1 RrC30397_p1 RrC3044_p1 RrC30486_p1 RrC304_p3 RrC3054_p1 RrC3055_p2 RrC3056_p1
RrC3058_p1 RrC305_p6 RrC30624_p1 RrC3062_p2 RrC3062_p3 RrC3066_p4 RrC306_p7 RrC3071_p6 RrC3073_p2 RrC30762_p1 RrC3077_p3 RrC307_p1 RrC307_p8 RrC307_p9 RrC3083_p3 RrC30886_p1 RrC3088_p2 RrC3089_p1 RrC308_p6 RrC308_p7 RrC30928_p1 RrC3093_p2 RrC30951_p1 RrC3097_p2 RrC3097_p3
RrC30_p7 RrC3101_p5 RrC31026_p1 RrC3105_p3 RrC3106_p1 RrC3109_p1 RrC310_p10 RrC310_p9 RrC3114_p3 RrC3114_p4 RrC31159_p1 RrC31193_p2 RrC311_p10 RrC3120_p2 RrC31273_p1 RrC312_p4 RrC31307_p1 RrC3135_p3 RrC313_p11 RrC313_p12 RrC3142_p2 RrC3142_p4 RrC3144_p4 RrC314_p2 RrC3150_p4
RrC3153_p6 RrC3154_p2 RrC315_p8 RrC3162_p1 RrC3165_p2 RrC31675_p1 RrC3171_p2 RrC3173_p2 RrC3173_p3 RrC3176_p1 RrC3177_p2 RrC3177_p3 RrC3177_p4 RrC3178_p2 RrC317_p5 RrC3181_p2 RrC3183_p1 RrC31916_p1 RrC31936_p1 RrC3194_p2 RrC3194_p3 RrC3195_p1 RrC319_p2 RrC319_p3 RrC31_p7
RrC3203_p2 RrC3208_p1 RrC320_p4 RrC32147_p1 RrC3217_p1 RrC3219_p1 RrC321_p2 RrC321_p4 RrC3225_p1 RrC32308_p1 RrC3230_p1 RrC32318_p1 RrC3238_p4 RrC323_p5 RrC3242_p2 RrC32441_p1 RrC324_p7 RrC3253_p3 RrC3253_p5 RrC3254_p2 RrC32587_p1 RrC3259_p2 RrC3264_p1 RrC3270_p2 RrC3273_p3
RrC3273_p4 RrC32744_p1 RrC3277_p1 RrC3279_p2 RrC3279_p3 RrC3281_p2 RrC3288_p3 RrC328_p1 RrC328_p4 RrC328_p8 RrC32_p7 RrC32_p8 RrC32_p9 RrC330_p2 RrC3312_p1 RrC3312_p2 RrC33142_p1 RrC33157_p1 RrC33177_p1 RrC331_p5 RrC33203_p1 RrC3328_p1 RrC332_p1 RrC3333_p3 RrC3335_p2
RrC3336_p1 RrC3337_p1 RrC3338_p2 RrC3341_p1 RrC3341_p4 RrC3341_p5 RrC3343_p3 RrC3347_p3 RrC334_p5 RrC33507_p1 RrC3351_p4 RrC3356_p3 RrC3359_p1 RrC3359_p2 RrC33619_p1 RrC3361_p2 RrC3362_p4 RrC33670_p1 RrC33718_p1 RrC33741_p1 RrC3375_p2 RrC3379_p2 RrC337_p3 RrC3381_p2 RrC3386_p3
RrC3388_p1 RrC3389_p2 RrC338_p1 RrC3391_p4 RrC33973_p1 RrC33983_p1 RrC3398_p3 RrC33998_p1 RrC339_p7 RrC33_p4 RrC33_p5 RrC33_p9 RrC3400_p1 RrC34053_p1 RrC340_p10 RrC340_p9 RrC34107_p1 RrC3414_p1 RrC3415_p4 RrC3416_p1 RrC341_p2 RrC341_p3 RrC34245_p1 RrC342_p7 RrC34301_p1
RrC34307_p1 RrC34315_p1 RrC3431_p2 RrC34322_p1 RrC3435_p2 RrC343_p5 RrC3441_p2 RrC3441_p4 RrC3449_p3 RrC3450_p2 RrC34520_p1 RrC3454_p4 RrC34573_p1 RrC3457_p4 RrC345_p12 RrC34630_p1 RrC34632_p1 RrC3465_p4 RrC3475_p4 RrC3475_p5 RrC347_p3 RrC34824_p1 RrC3487_p2 RrC3488_p3 RrC348_p5
RrC34956_p1 RrC3499_p2 RrC349_p2 RrC349_p5 RrC34_p13 RrC35023_p1 RrC3505_p3 RrC3507_p4 RrC3508_p2 RrC350_p8 RrC350_p9 RrC3512_p2 RrC3513_p2 RrC3515_p3 RrC3516_p3 RrC3518_p2 RrC35235_p1 RrC3530_p2 RrC3531_p1 RrC3533_p1 RrC353_p10 RrC353_p3 RrC353_p4 RrC353_p6 RrC353_p7
RrC3540_p4 RrC3541_p1 RrC3543_p2 RrC35441_p1 RrC3545_p3 RrC3548_p1 RrC354_p3 RrC3551_p1 RrC35616_p1 RrC3561_p3 RrC35638_p1 RrC3564_p1 RrC356_p2 RrC356_p4 RrC35724_p1 RrC3572_p2 RrC3579_p2 RrC357_p8 RrC3582_p2 RrC3583_p1 RrC358_p4 RrC35913_p1 RrC3601_p1 RrC3601_p5 RrC3602_p1
RrC3605_p2 RrC3605_p3 RrC360_p1 RrC360_p5 RrC3615_p1 RrC3623_p1 RrC3629_p3 RrC362_p5 RrC3632_p2 RrC3633_p1 RrC36386_p1 RrC363_p4 RrC3640_p3 RrC36415_p1 RrC364_p3 RrC364_p4 RrC36567_p1 RrC3657_p1 RrC3657_p2 RrC365_p7 RrC3666_p4 RrC3668_p2 RrC36720_p1 RrC3672_p4 RrC36735_p1
RrC3679_p3 RrC367_p1 RrC367_p2 RrC3681_p2 RrC3686_p1 RrC3686_p2 RrC368_p2 RrC3690_p2 RrC3693_p1 RrC3696_p2 RrC36986_p1 RrC3698_p1 RrC36_p8 RrC3702_p1 RrC3704_p3 RrC370_p2 RrC3710_p2 RrC3713_p1 RrC37152_p1 RrC37158_p1 RrC3718_p3 RrC371_p1 RrC3722_p2 RrC3723_p2 RrC3725_p1
RrC3726_p1 RrC372_p2 RrC372_p7 RrC3730_p2 RrC3733_p1 RrC3733_p2 RrC37349_p1 RrC3743_p1 RrC3747_p1 RrC37525_p1 RrC3758_p2 RrC375_p4 RrC3766_p2 RrC376_p4 RrC3770_p1 RrC3771_p1 RrC3774_p1 RrC3775_p3 RrC377_p1 RrC377_p10 RrC377_p4 RrC377_p7 RrC377_p9 RrC3785_p2 RrC3790_p1
RrC3790_p2 RrC37965_p1 RrC3796_p1 RrC3797_p1 RrC3799_p2 RrC37_p9 RrC3804_p5 RrC38086_p1 RrC3809_p3 RrC3809_p4 RrC380_p1 RrC380_p10 RrC380_p14 RrC380_p9 RrC3811_p3 RrC3813_p4 RrC3816_p3 RrC38182_p1 RrC38188_p1 RrC3822_p1 RrC3822_p3 RrC3825_p1 RrC3825_p5 RrC3834_p1 RrC3836_p2
RrC38436_p1 RrC3846_p2 RrC38572_p1 RrC3859_p1 RrC385_p9 RrC3866_p1 RrC3868_p2 RrC38714_p1 RrC38716_p1 RrC3876_p1 RrC38805_p1 RrC3887_p1 RrC388_p1 RrC3891_p1 RrC3898_p2 RrC38_p1 RrC38_p14 RrC38_p15 RrC38_p7 RrC3906_p3 RrC390_p6 RrC390_p7 RrC390_p8 RrC3910_p2 RrC3911_p1
RrC3913_p1 RrC3914_p1 RrC3919_p2 RrC3923_p1 RrC3923_p4 RrC39240_p1 RrC3924_p1 RrC3926_p1 RrC392_p3 RrC392_p5 RrC392_p7 RrC3933_p2 RrC3933_p5 RrC3939_p1 RrC3945_p3 RrC3945_p4 RrC394_p7 RrC3952_p3 RrC3955_p3 RrC3956_p3 RrC3960_p1 RrC3962_p2 RrC3962_p5 RrC396_p3 RrC396_p4
RrC396_p5 RrC396_p6 RrC3973_p1 RrC397_p3 RrC397_p4 RrC397_p5 RrC3984_p1 RrC3986_p1 RrC3988_p1 RrC398_p2 RrC3995_p4 RrC39960_p1 RrC3996_p1 RrC3998_p3 RrC39_p11 RrC39_p3 RrC39_p5 RrC3_p7 RrC4000_p1 RrC40016_p1 RrC4001_p1 RrC40097_p1 RrC40144_p1 RrC40156_p1 RrC40181_p1
RrC4022_p1 RrC4022_p2 RrC4024_p2 RrC4028_p2 RrC4029_p1 RrC40370_p1 RrC4037_p2 RrC403_p7 RrC4040_p2 RrC4044_p2 RrC404_p3 RrC405_p1 RrC405_p6 RrC4061_p3 RrC4063_p2 RrC4065_p1 RrC4082_p3 RrC4086_p1 RrC4090_p2 RrC4090_p3 RrC4091_p2 RrC4091_p3 RrC40946_p1 RrC4096_p3 RrC4097_p1
RrC40_p10 RrC40_p7 RrC4102_p2 RrC4103_p1 RrC4109_p2 RrC41145_p1 RrC4119_p2 RrC411_p3 RrC411_p4 RrC4122_p3 RrC4130_p2 RrC4131_p2 RrC4137_p1 RrC4137_p2 RrC4138_p1 RrC4140_p1 RrC415_p2 RrC415_p5 RrC416_p9 RrC417_p2 RrC417_p7 RrC41836_p1 RrC4187_p1 RrC4188_p1 RrC4188_p2
RrC418_p1 RrC418_p4 RrC418_p6 RrC418_p8 RrC41910_p1 RrC4193_p1 RrC4195_p1 RrC4195_p4 RrC4195_p5 RrC4195_p6 RrC4196_p1 RrC4196_p3 RrC4198_p2 RrC41997_p1 RrC4199_p3 RrC419_p4 RrC419_p5 RrC4200_p4 RrC4201_p2 RrC4210_p1 RrC4217_p1 RrC421_p8 RrC421_p9 RrC4222_p1 RrC4222_p3
RrC4225_p1 RrC4226_p2 RrC4229_p3 RrC4235_p1 RrC4249_p1 RrC4250_p2 RrC42588_p1 RrC425_p10 RrC4261_p1 RrC4264_p3 RrC426_p8 RrC4270_p3 RrC4270_p5 RrC4270_p6 RrC4279_p2 RrC4279_p3 RrC427_p3 RrC4283_p1 RrC4286_p1 RrC4286_p2 RrC4289_p2 RrC4289_p4 RrC428_p3 RrC4293_p1 RrC4295_p1
RrC4299_p1 RrC42_p2 RrC42_p3 RrC42_p4 RrC42_p5 RrC4304_p3 RrC4306_p1 RrC4309_p1 RrC430_p4 RrC430_p6 RrC4314_p4 RrC4317_p2 RrC4318_p2 RrC4322_p2 RrC432_p5 RrC43363_p1 RrC4336_p4 RrC4346_p3 RrC4349_p1 RrC434_p3 RrC434_p6 RrC4350_p2 RrC4354_p1 RrC4356_p1 RrC4356_p5
RrC435_p5 RrC4370_p1 RrC4371_p1 RrC4372_p2 RrC4378_p1 RrC4379_p3 RrC4379_p4 RrC437_p1 RrC43812_p1 RrC4382_p1 RrC4382_p5 RrC438_p5 RrC4393_p3 RrC4393_p4 RrC4395_p1 RrC439_p5 RrC4400_p1 RrC4408_p2 RrC4409_p2 RrC4410_p2 RrC4411_p2 RrC4414_p2 RrC4416_p4 RrC4424_p2 RrC4426_p1
RrC4433_p1 RrC4433_p3 RrC44348_p1 RrC4436_p1 RrC4439_p2 RrC4447_p2 RrC444_p1 RrC444_p3 RrC4456_p1 RrC4457_p1 RrC4462_p3 RrC4465_p2 RrC4468_p3 RrC4470_p6 RrC4471_p2 RrC4471_p3 RrC4474_p3 RrC4478_p2 RrC447_p3 RrC4480_p1 RrC4482_p1 RrC4488_p1 RrC4491_p1 RrC4491_p3 RrC4497_p1
RrC4497_p2 RrC44985_p1 RrC44_p12 RrC44_p9 RrC4501_p1 RrC4505_p2 RrC4505_p4 RrC4506_p1 RrC45076_p1 RrC4518_p1 RrC451_p4 RrC451_p7 RrC451_p9 RrC45208_p1 RrC452_p9 RrC4547_p1 RrC4549_p2 RrC454_p2 RrC454_p4 RrC4554_p2 RrC4558_p3 RrC455_p5 RrC4562_p2 RrC4565_p5 RrC4566_p1
RrC4567_p1 RrC456_p7 RrC456_p8 RrC4572_p1 RrC4573_p1 RrC4574_p1 RrC4587_p1 RrC458_p6 RrC4594_p1 RrC4594_p6 RrC4596_p1 RrC4599_p1 RrC45_p1 RrC4600_p1 RrC46022_p1 RrC4604_p2 RrC460_p4 RrC4611_p1 RrC4612_p3 RrC46136_p1 RrC4615_p2 RrC46182_p1 RrC4631_p1 RrC463_p3 RrC4640_p2
RrC4649_p4 RrC4650_p1 RrC4651_p1 RrC4651_p3 RrC46531_p1 RrC4657_p1 RrC465_p7 RrC4660_p2 RrC4661_p4 RrC4661_p5 RrC4663_p5 RrC4663_p7 RrC4665_p5 RrC466_p1 RrC4673_p1 RrC46746_p1 RrC4676_p4 RrC467_p2 RrC467_p3 RrC467_p4 RrC4683_p2 RrC4686_p1 RrC4692_p1 RrC46_p3 RrC46_p4
RrC46_p7 RrC4700_p2 RrC4707_p2 RrC4712_p1 RrC4713_p1 RrC4717_p2 RrC4719_p1 RrC47211_p1 RrC4724_p1 RrC4728_p1 RrC472_p4 RrC472_p6 RrC4732_p1 RrC4737_p4 RrC4755_p1 RrC4758_p2 RrC47590_p1 RrC4759_p1 RrC4760_p2 RrC4761_p3 RrC4764_p2 RrC4766_p3 RrC4766_p4 RrC47807_p1 RrC4780_p1
RrC4782_p1 RrC4782_p3 RrC4797_p1 RrC4798_p1 RrC47_p10 RrC4805_p1 RrC4812_p2 RrC4812_p3 RrC4820_p1 RrC4820_p2 RrC4823_p2 RrC4829_p1 RrC482_p2 RrC482_p4 RrC4834_p2 RrC4835_p3 RrC4837_p1 RrC4840_p1 RrC4840_p2 RrC4845_p1 RrC4846_p4 RrC4847_p2 RrC4855_p1 RrC4856_p1 RrC4869_p2
RrC4870_p1 RrC4871_p2 RrC487_p1 RrC4883_p1 RrC4885_p3 RrC4888_p2 RrC488_p3 RrC4893_p1 RrC4896_p1 RrC4896_p2 RrC4898_p3 RrC489_p1 RrC489_p5 RrC48_p16 RrC48_p17 RrC48_p2 RrC48_p3 RrC4905_p2 RrC4906_p1 RrC490_p3 RrC4910_p3 RrC4917_p3 RrC4927_p1 RrC492_p1 RrC492_p2
RrC492_p9 RrC4933_p1 RrC4943_p2 RrC4945_p2 RrC4949_p3 RrC49544_p1 RrC4958_p1 RrC4958_p5 RrC49599_p1 RrC495_p2 RrC495_p5 RrC4962_p1 RrC49658_p1 RrC4966_p1 RrC4966_p3 RrC496_p4 RrC4970_p2 RrC4972_p1 RrC4976_p1 RrC4979_p1 RrC497_p4 RrC497_p5 RrC4981_p2 RrC4988_p2 RrC4992_p1
RrC4994_p3 RrC499_p4 RrC499_p5 RrC49_p6 RrC49_p9 RrC4_p1 RrC4_p23 RrC4_p24 RrC5007_p2 RrC5009_p2 RrC5009_p3 RrC500_p6 RrC5017_p1 RrC501_p5 RrC501_p6 RrC5021_p1 RrC5024_p1 RrC5028_p1 RrC502_p5 RrC5054_p3 RrC50568_p1 RrC5057_p1 RrC5060_p4 RrC5063_p2 RrC506_p1
RrC506_p2 RrC506_p7 RrC5071_p1 RrC507_p2 RrC5086_p2 RrC5087_p1 RrC508_p1 RrC508_p3 RrC5091_p3 RrC5095_p3 RrC50_p6 RrC5107_p1 RrC5112_p2 RrC5116_p1 RrC51171_p1 RrC5125_p2 RrC5128_p2 RrC5130_p1 RrC5132_p1 RrC5132_p3 RrC5136_p1 RrC5139_p1 RrC513_p4 RrC5147_p2 RrC5148_p2
RrC5148_p3 RrC514_p5 RrC5151_p2 RrC51548_p1 RrC5154_p1 RrC5156_p1 RrC51575_p1 RrC5157_p3 RrC51619_p1 RrC5161_p2 RrC5167_p3 RrC5175_p3 RrC5178_p2 RrC517_p2 RrC517_p3 RrC5188_p2 RrC5189_p3 RrC5194_p3 RrC5199_p1 RrC5199_p2 RrC5200_p1 RrC5201_p1 RrC5206_p1 RrC520_p5 RrC5216_p1
RrC5221_p2 RrC5224_p3 RrC5227_p1 RrC522_p2 RrC5235_p3 RrC5237_p1 RrC523_p4 RrC523_p5 RrC5248_p1 RrC524_p5 RrC5253_p2 RrC5253_p3 RrC5259_p3 RrC525_p4 RrC5274_p2 RrC527_p6 RrC5281_p1 RrC5282_p3 RrC5283_p1 RrC5283_p3 RrC5286_p2 RrC5287_p3 RrC528_p3 RrC5295_p2 RrC5297_p2
RrC529_p4 RrC52_p7 RrC5303_p2 RrC5306_p2 RrC5306_p3 RrC530_p1 RrC530_p3 RrC530_p5 RrC530_p9 RrC5310_p4 RrC53119_p1 RrC5315_p4 RrC5317_p1 RrC5323_p3 RrC5326_p1 RrC533_p2 RrC5341_p1 RrC5341_p3 RrC5342_p1 RrC5347_p2 RrC5349_p1 RrC5350_p2 RrC5351_p1 RrC53544_p1 RrC5358_p1
RrC5365_p4 RrC5370_p2 RrC5376_p3 RrC5377_p1 RrC5379_p3 RrC5382_p2 RrC5385_p1 RrC538_p4 RrC538_p6 RrC538_p7 RrC5392_p2 RrC5393_p2 RrC53970_p1 RrC5400_p3 RrC5405_p1 RrC5408_p2 RrC540_p2 RrC5413_p1 RrC5414_p1 RrC5416_p4 RrC5419_p1 RrC5421_p2 RrC5424_p1 RrC5424_p3 RrC5429_p2
RrC542_p1 RrC543_p3 RrC543_p5 RrC5442_p2 RrC544_p2 RrC5450_p1 RrC5457_p1 RrC5458_p1 RrC5462_p2 RrC5464_p1 RrC546_p1 RrC546_p8 RrC5470_p1 RrC547_p3 RrC5482_p3 RrC5490_p1 RrC5490_p2 RrC5492_p1 RrC54988_p1 RrC5499_p2 RrC5504_p1 RrC5511_p2 RrC5518_p1 RrC5521_p1 RrC5522_p1
RrC5528_p1 RrC552_p1 RrC552_p3 RrC552_p6 RrC5533_p1 RrC5535_p1 RrC5546_p1 RrC554_p7 RrC5551_p1 RrC5553_p1 RrC555_p1 RrC555_p7 RrC5561_p4 RrC5582_p1 RrC5585_p3 RrC5590_p3 RrC5595_p1 RrC559_p7 RrC55_p10 RrC55_p11 RrC55_p6 RrC5604_p1 RrC5608_p1 RrC5613_p2 RrC561_p4
RrC5621_p1 RrC5629_p1 RrC5633_p2 RrC563_p2 RrC5645_p1 RrC5645_p2 RrC5657_p2 RrC565_p6 RrC565_p7 RrC5662_p1 RrC5664_p1 RrC5670_p3 RrC5674_p1 RrC5680_p1 RrC5684_p1 RrC568_p2 RrC568_p6 RrC5699_p2 RrC5703_p2 RrC5712_p2 RrC57167_p1 RrC5721_p1 RrC5721_p2 RrC5721_p3 RrC5723_p2
RrC5725_p1 RrC5744_p1 RrC574_p2 RrC574_p5 RrC5752_p2 RrC5759_p1 RrC5762_p1 RrC577_p3 RrC5781_p2 RrC5783_p1 RrC5791_p3 RrC5792_p2 RrC5793_p2 RrC5793_p3 RrC5795_p2 RrC5795_p3 RrC5795_p4 RrC5799_p2 RrC57_p1 RrC57_p4 RrC57_p6 RrC5804_p3 RrC5809_p2 RrC580_p2 RrC5810_p1
RrC58191_p1 RrC581_p1 RrC581_p3 RrC5820_p3 RrC5837_p3 RrC5839_p1 RrC5839_p4 RrC583_p2 RrC5845_p1 RrC584_p10 RrC584_p2 RrC5854_p5 RrC5857_p1 RrC585_p5 RrC5861_p4 RrC5865_p1 RrC586_p2 RrC586_p3 RrC5873_p1 RrC5874_p1 RrC5877_p1 RrC5885_p1 RrC5892_p3 RrC5898_p1 RrC5899_p3
RrC589_p7 RrC5907_p1 RrC5913_p2 RrC591_p10 RrC5920_p1 RrC5925_p1 RrC5926_p1 RrC5927_p1 RrC5927_p3 RrC5931_p2 RrC5935_p2 RrC5941_p3 RrC5943_p1 RrC5949_p2 RrC594_p1 RrC5957_p3 RrC5958_p1 RrC595_p6 RrC595_p7 RrC5963_p1 RrC5965_p1 RrC5966_p1 RrC5975_p2 RrC5979_p3 RrC597_p4
RrC597_p5 RrC5980_p1 RrC5982_p1 RrC5984_p1 RrC5988_p3 RrC598_p7 RrC5995_p1 RrC5996_p2 RrC5996_p3 RrC5999_p1 RrC59_p1 RrC59_p7 RrC6004_p1 RrC6009_p2 RrC600_p6 RrC600_p7 RrC6010_p2 RrC6012_p1 RrC6014_p2 RrC6015_p2 RrC6017_p2 RrC6028_p1 RrC602_p1 RrC602_p2 RrC602_p4
RrC6039_p1 RrC6051_p3 RrC6051_p4 RrC6065_p2 RrC6067_p1 RrC6068_p1 RrC606_p1 RrC606_p10 RrC606_p2 RrC606_p4 RrC606_p8 RrC6073_p2 RrC6076_p2 RrC6078_p1 RrC6078_p2 RrC60858_p1 RrC6086_p2 RrC6092_p1 RrC6094_p3 RrC6099_p1 RrC60_p9 RrC6102_p3 RrC6106_p2 RrC6107_p3 RrC610_p1
RrC610_p2 RrC610_p3 RrC6110_p1 RrC6110_p2 RrC611_p6 RrC6121_p2 RrC613_p3 RrC6142_p4 RrC6144_p2 RrC6146_p3 RrC6148_p2 RrC614_p9 RrC6153_p1 RrC6160_p2 RrC616_p1 RrC616_p3 RrC617_p2 RrC6180_p4 RrC6184_p3 RrC6186_p2 RrC6188_p1 RrC6189_p1 RrC6195_p2 RrC6195_p3 RrC61_p3
RrC61_p5 RrC61_p9 RrC6201_p1 RrC6204_p1 RrC6204_p2 RrC6207_p1 RrC6213_p2 RrC621_p2 RrC6225_p2 RrC622_p2 RrC622_p4 RrC623_p1 RrC623_p5 RrC6240_p2 RrC6244_p1 RrC624_p8 RrC6257_p1 RrC6257_p3 RrC6259_p2 RrC625_p3 RrC625_p6 RrC6261_p2 RrC6267_p1 RrC62738_p1 RrC6279_p2
RrC6284_p2 RrC6284_p3 RrC6285_p2 RrC628_p3 RrC62919_p1 RrC6292_p1 RrC629_p8 RrC629_p9 RrC62_p1 RrC62_p3 RrC6307_p1 RrC630_p7 RrC6315_p1 RrC6315_p3 RrC6322_p1 RrC6322_p2 RrC6323_p1 RrC6324_p1 RrC632_p2 RrC6332_p1 RrC6334_p4 RrC6336_p1 RrC6337_p1 RrC6347_p1 RrC6355_p1
RrC6357_p3 RrC6361_p3 RrC6369_p2 RrC636_p4 RrC636_p6 RrC6370_p1 RrC6374_p1 RrC6376_p1 RrC637_p4 RrC6394_p1 RrC63970_p1 RrC639_p2 RrC63_p16 RrC6400_p1 RrC6405_p4 RrC6409_p2 RrC6409_p3 RrC6410_p1 RrC6413_p2 RrC6416_p1 RrC642_p5 RrC6439_p2 RrC6439_p3 RrC643_p1 RrC6446_p1
RrC6456_p2 RrC645_p1 RrC6461_p1 RrC6461_p3 RrC6463_p2 RrC6463_p3 RrC6463_p4 RrC6465_p1 RrC6468_p1 RrC6475_p3 RrC6478_p2 RrC647_p7 RrC647_p8 RrC6480_p2 RrC6485_p1 RrC6485_p2 RrC648_p8 RrC6494_p2 RrC6497_p1 RrC64_p2 RrC64_p3 RrC6508_p3 RrC6508_p4 RrC6511_p2 RrC6517_p1
RrC6518_p1 RrC651_p2 RrC652_p4 RrC6537_p1 RrC6543_p2 RrC654_p1 RrC654_p4 RrC6553_p1 RrC655_p6 RrC6560_p1 RrC6564_p2 RrC6568_p1 RrC6568_p2 RrC6579_p1 RrC6579_p2 RrC657_p1 RrC657_p2 RrC6584_p2 RrC6586_p1 RrC658_p3 RrC6597_p1 RrC659_p4 RrC659_p5 RrC65_p8 RrC6601_p1
RrC6603_p1 RrC6606_p2 RrC660_p1 RrC660_p7 RrC6610_p1 RrC6611_p1 RrC6617_p1 RrC6617_p2 RrC6621_p1 RrC6626_p1 RrC662_p5 RrC6631_p1 RrC6634_p1 RrC6637_p1 RrC663_p2 RrC663_p3 RrC6643_p1 RrC6653_p2 RrC6655_p2 RrC6655_p3 RrC6659_p1 RrC6670_p2 RrC6670_p3 RrC6683_p1 RrC6686_p1
RrC668_p1 RrC6691_p2 RrC6699_p1 RrC6699_p2 RrC66_p5 RrC670_p4 RrC6712_p2 RrC671_p2 RrC671_p3 RrC671_p4 RrC6720_p2 RrC6722_p1 RrC6733_p2 RrC6734_p2 RrC6734_p3 RrC6737_p3 RrC673_p4 RrC674_p5 RrC6751_p2 RrC6768_p1 RrC6770_p1 RrC6770_p2 RrC6782_p1 RrC6782_p2 RrC6790_p2
RrC6798_p2 RrC6798_p3 RrC6798_p4 RrC6799_p1 RrC67_p7 RrC6805_p1 RrC6808_p4 RrC6810_p1 RrC6810_p2 RrC6816_p1 RrC6818_p1 RrC6823_p3 RrC682_p2 RrC6833_p1 RrC6839_p1 RrC683_p1 RrC6840_p1 RrC6840_p2 RrC6849_p2 RrC684_p3 RrC684_p4 RrC684_p5 RrC6851_p1 RrC685_p6 RrC685_p7
RrC686_p9 RrC6870_p2 RrC6872_p2 RrC6873_p1 RrC6876_p3 RrC6877_p1 RrC688_p1 RrC688_p6 RrC6899_p2 RrC689_p6 RrC68_p1 RrC68_p12 RrC6923_p2 RrC6929_p2 RrC6932_p2 RrC6933_p1 RrC693_p5 RrC6947_p3 RrC694_p2 RrC694_p3 RrC6956_p3 RrC6956_p4 RrC6965_p2 RrC6968_p2 RrC6975_p1
RrC6979_p1 RrC6981_p1 RrC6982_p2 RrC698_p2 RrC69_p1 RrC69_p3 RrC6_p12 RrC6_p3 RrC7004_p1 RrC7008_p1 RrC700_p1 RrC700_p6 RrC7014_p1 RrC7016_p1 RrC7017_p1 RrC7017_p3 RrC7019_p1 RrC701_p3 RrC702_p1 RrC7030_p1 RrC7030_p2 RrC7031_p1 RrC7034_p4 RrC7037_p2 RrC7048_p1
RrC705_p2 RrC705_p6 RrC7066_p1 RrC707_p7 RrC7081_p1 RrC70_p12 RrC70_p4 RrC70_p8 RrC7107_p1 RrC7112_p1 RrC7114_p2 RrC7127_p2 RrC7128_p1 RrC7137_p1 RrC7138_p1 RrC713_p3 RrC713_p4 RrC7148_p2 RrC7158_p1 RrC715_p1 RrC7164_p1 RrC7167_p2 RrC716_p2 RrC716_p3 RrC716_p4
RrC7179_p2 RrC717_p3 RrC7181_p1 RrC7187_p1 RrC7189_p1 RrC718_p7 RrC7197_p1 RrC7198_p1 RrC71_p1 RrC720_p2 RrC7220_p1 RrC7228_p1 RrC7235_p2 RrC723_p2 RrC723_p3 RrC7248_p3 RrC724_p1 RrC724_p3 RrC725_p3 RrC7265_p2 RrC7266_p1 RrC7267_p1 RrC7274_p1 RrC7281_p1 RrC7288_p1
RrC7288_p2 RrC728_p4 RrC729_p3 RrC72_p2 RrC7303_p1 RrC7303_p4 RrC7304_p2 RrC7309_p2 RrC730_p4 RrC7310_p1 RrC7312_p3 RrC7317_p2 RrC731_p4 RrC7326_p1 RrC7334_p1 RrC7336_p1 RrC7339_p2 RrC7346_p2 RrC734_p1 RrC7351_p1 RrC7354_p2 RrC7357_p1 RrC7358_p1 RrC7358_p2 RrC7359_p2
RrC736_p1 RrC736_p6 RrC737_p3 RrC7383_p1 RrC738_p6 RrC739_p3 RrC739_p4 RrC740_p4 RrC7418_p1 RrC7423_p1 RrC742_p3 RrC7430_p1 RrC7443_p3 RrC7463_p1 RrC7465_p1 RrC7467_p1 RrC7468_p2 RrC7470_p1 RrC7472_p2 RrC7482_p1 RrC748_p4 RrC74_p4 RrC7500_p1 RrC7510_p2 RrC7511_p1
RrC7511_p2 RrC7516_p1 RrC7516_p2 RrC7525_p1 RrC7525_p2 RrC7529_p2 RrC752_p2 RrC752_p3 RrC7531_p2 RrC753_p2 RrC753_p3 RrC7542_p1 RrC7542_p2 RrC7544_p1 RrC754_p1 RrC754_p8 RrC7552_p1 RrC7555_p1 RrC7556_p1 RrC755_p4 RrC7567_p2 RrC7568_p2 RrC7568_p4 RrC7573_p1 RrC7580_p1
RrC7580_p2 RrC7582_p1 RrC7587_p1 RrC7587_p2 RrC7589_p2 RrC758_p1 RrC7603_p1 RrC7604_p1 RrC760_p6 RrC7610_p3 RrC7622_p3 RrC764_p7 RrC7654_p2 RrC7659_p2 RrC765_p1 RrC765_p5 RrC7661_p2 RrC7662_p1 RrC7663_p1 RrC7671_p1 RrC7672_p2 RrC7678_p1 RrC767_p4 RrC7681_p1 RrC7687_p1
RrC768_p3 RrC76_p1 RrC7704_p2 RrC7714_p2 RrC772_p3 RrC7730_p1 RrC7730_p2 RrC773_p1 RrC7748_p1 RrC774_p4 RrC774_p6 RrC7753_p1 RrC7759_p3 RrC7764_p1 RrC7765_p1 RrC7765_p2 RrC7765_p3 RrC776_p5 RrC776_p6 RrC7770_p2 RrC777_p4 RrC777_p7 RrC7780_p1 RrC7781_p3 RrC7787_p1
RrC778_p4 RrC7791_p1 RrC7793_p1 RrC7796_p1 RrC7798_p1 RrC779_p6 RrC779_p7 RrC780_p6 RrC7817_p2 RrC7818_p3 RrC7818_p4 RrC781_p2 RrC781_p5 RrC7827_p2 RrC7837_p1 RrC7837_p2 RrC7839_p1 RrC7839_p2 RrC783_p2 RrC7849_p1 RrC784_p2 RrC7852_p3 RrC7852_p4 RrC7857_p1 RrC7858_p1
RrC7859_p1 RrC786_p4 RrC786_p5 RrC7873_p1 RrC7884_p1 RrC7886_p1 RrC7891_p1 RrC7898_p1 RrC7899_p1 RrC789_p8 RrC7901_p1 RrC790_p5 RrC7913_p1 RrC7918_p1 RrC7919_p1 RrC791_p3 RrC791_p4 RrC7921_p1 RrC7921_p5 RrC792_p3 RrC792_p8 RrC793_p3 RrC793_p4 RrC7941_p3 RrC7952_p3
RrC7959_p2 RrC795_p7 RrC7962_p1 RrC7963_p2 RrC7978_p4 RrC797_p6 RrC7982_p1 RrC798_p4 RrC798_p6 RrC7996_p1 RrC7996_p3 RrC79_p8 RrC7_p12 RrC7_p13 RrC7_p8 RrC7_p9 RrC8000_p1 RrC8002_p1 RrC801_p4 RrC8026_p1 RrC8027_p2 RrC802_p2 RrC8031_p2 RrC8043_p2 RrC8046_p1
RrC804_p6 RrC8053_p1 RrC8057_p2 RrC8058_p1 RrC8062_p1 RrC8065_p2 RrC806_p1 RrC806_p7 RrC8077_p2 RrC807_p1 RrC807_p2 RrC807_p3 RrC808_p1 RrC8095_p2 RrC809_p3 RrC809_p4 RrC809_p5 RrC80_p14 RrC80_p7 RrC8102_p1 RrC8105_p1 RrC810_p2 RrC8111_p1 RrC811_p2 RrC811_p5
RrC8120_p1 RrC8129_p2 RrC8140_p1 RrC8146_p2 RrC8150_p2 RrC815_p2 RrC8168_p2 RrC8172_p2 RrC8179_p1 RrC8179_p2 RrC8181_p1 RrC8186_p2 RrC8186_p3 RrC8188_p2 RrC8190_p2 RrC81_p8 RrC8216_p1 RrC8219_p1 RrC821_p2 RrC8224_p1 RrC8231_p1 RrC8231_p3 RrC823_p11 RrC823_p3 RrC823_p4
RrC823_p5 RrC8242_p1 RrC8247_p3 RrC824_p4 RrC824_p5 RrC824_p6 RrC8252_p1 RrC8255_p1 RrC8258_p1 RrC8259_p1 RrC825_p4 RrC825_p5 RrC826_p5 RrC8278_p1 RrC8287_p2 RrC828_p3 RrC828_p4 RrC8294_p1 RrC8295_p1 RrC829_p1 RrC829_p5 RrC82_p10 RrC82_p3 RrC8309_p1 RrC8309_p2
RrC830_p2 RrC8320_p3 RrC8334_p1 RrC833_p1 RrC8351_p3 RrC8355_p1 RrC836_p7 RrC83_p6 RrC8406_p2 RrC840_p1 RrC8416_p2 RrC841_p4 RrC841_p6 RrC8423_p1 RrC8424_p1 RrC8427_p2 RrC842_p10 RrC8430_p1 RrC8431_p2 RrC8434_p2 RrC8437_p1 RrC844_p1 RrC845_p1 RrC845_p2 RrC845_p5
RrC8465_p3 RrC8466_p2 RrC847_p3 RrC847_p5 RrC8488_p1 RrC8494_p2 RrC84_p1 RrC84_p8 RrC8500_p2 RrC8503_p1 RrC8512_p3 RrC851_p1 RrC8522_p2 RrC8527_p1 RrC852_p5 RrC852_p7 RrC8531_p1 RrC8545_p1 RrC8545_p2 RrC8548_p1 RrC854_p4 RrC8554_p1 RrC8561_p2 RrC8564_p3 RrC8574_p1
RrC857_p2 RrC857_p5 RrC8584_p1 RrC858_p2 RrC858_p4 RrC8594_p1 RrC859_p3 RrC8603_p2 RrC860_p1 RrC860_p3 RrC8628_p1 RrC862_p5 RrC862_p7 RrC8630_p1 RrC8634_p1 RrC863_p3 RrC8643_p1 RrC864_p2 RrC864_p5 RrC8652_p1 RrC865_p1 RrC8672_p1 RrC8677_p1 RrC869_p1 RrC86_p14
RrC86_p7 RrC8706_p1 RrC8712_p2 RrC8714_p1 RrC8720_p1 RrC872_p1 RrC8736_p1 RrC8741_p2 RrC8749_p1 RrC8749_p2 RrC874_p3 RrC8758_p1 RrC876_p3 RrC876_p4 RrC8776_p1 RrC8780_p1 RrC8785_p1 RrC8798_p2 RrC879_p4 RrC87_p10 RrC87_p13 RrC87_p16 RrC87_p9 RrC8801_p1 RrC8813_p2
RrC8815_p1 RrC8815_p2 RrC8819_p1 RrC881_p3 RrC881_p4 RrC8820_p2 RrC8827_p3 RrC8838_p1 RrC884_p3 RrC884_p4 RrC8850_p2 RrC8866_p1 RrC8867_p1 RrC887_p2 RrC887_p4 RrC8888_p6 RrC888_p3 RrC8890_p2 RrC8898_p1 RrC8905_p2 RrC8905_p3 RrC8908_p1 RrC8914_p2 RrC8917_p1 RrC891_p5
RrC8923_p2 RrC892_p1 RrC893_p4 RrC8943_p1 RrC8943_p2 RrC8948_p1 RrC894_p3 RrC894_p6 RrC896_p1 RrC896_p2 RrC8981_p1 RrC8983_p2 RrC8988_p1 RrC8994_p1 RrC899_p4 RrC89_p2 RrC89_p8 RrC8_p12 RrC8_p13 RrC9001_p1 RrC9009_p1 RrC900_p7 RrC901_p8 RrC902_p2 RrC9037_p1
RrC9048_p1 RrC904_p4 RrC9068_p1 RrC907_p3 RrC9086_p2 RrC908_p5 RrC908_p6 RrC9094_p1 RrC909_p1 RrC909_p2 RrC9105_p2 RrC9114_p2 RrC911_p3 RrC9122_p1 RrC9123_p2 RrC912_p4 RrC9136_p1 RrC913_p1 RrC913_p4 RrC914_p3 RrC915_p2 RrC9164_p2 RrC916_p4 RrC917_p1 RrC9188_p1
RrC918_p4 RrC919_p2 RrC919_p3 RrC91_p6 RrC9201_p2 RrC9205_p3 RrC9212_p2 RrC921_p4 RrC922_p1 RrC9233_p4 RrC9234_p1 RrC9235_p1 RrC923_p3 RrC9253_p1 RrC9262_p2 RrC9262_p4 RrC9266_p1 RrC9267_p1 RrC9271_p1 RrC928_p4 RrC9293_p1 RrC9295_p2 RrC92_p4 RrC9310_p1 RrC9311_p1
RrC9312_p1 RrC9316_p2 RrC9317_p1 RrC9319_p1 RrC931_p4 RrC9328_p2 RrC9331_p1 RrC9332_p2 RrC933_p4 RrC933_p8 RrC9350_p1 RrC9359_p1 RrC9362_p1 RrC9368_p2 RrC936_p1 RrC936_p7 RrC9379_p1 RrC937_p8 RrC9382_p2 RrC9389_p1 RrC938_p6 RrC93_p7 RrC9405_p1 RrC9424_p2 RrC9428_p1
RrC9429_p2 RrC9431_p1 RrC9433_p1 RrC9433_p2 RrC943_p4 RrC943_p5 RrC9441_p1 RrC944_p6 RrC944_p8 RrC9454_p1 RrC9454_p2 RrC9466_p2 RrC946_p4 RrC947_p4 RrC948_p2 RrC949_p6 RrC9502_p1 RrC9507_p2 RrC9509_p2 RrC9510_p2 RrC951_p8 RrC9525_p1 RrC9541_p1 RrC9552_p1 RrC9558_p1
RrC9568_p1 RrC957_p1 RrC9585_p1 RrC9587_p1 RrC9588_p1 RrC9598_p1 RrC9602_p1 RrC9610_p2 RrC961_p5 RrC9621_p1 RrC9622_p2 RrC9627_p1 RrC962_p3 RrC962_p4 RrC962_p5 RrC9631_p1 RrC9633_p1 RrC9645_p1 RrC9648_p1 RrC9649_p2 RrC964_p1 RrC9653_p1 RrC9660_p2 RrC9665_p1 RrC966_p5
RrC9687_p1 RrC9695_p3 RrC9696_p1 RrC9711_p2 RrC9715_p1 RrC9715_p3 RrC9716_p1 RrC971_p1 RrC971_p2 RrC9731_p1 RrC9736_p1 RrC9738_p2 RrC973_p5 RrC973_p9 RrC9747_p2 RrC976_p2 RrC9773_p1 RrC9774_p2 RrC9775_p2 RrC977_p3 RrC977_p4 RrC9784_p1 RrC9788_p1 RrC9791_p2 RrC97_p6
RrC97_p9 RrC9824_p1 RrC9826_p3 RrC9830_p1 RrC9847_p1 RrC9847_p2 RrC984_p2 RrC9865_p3 RrC9866_p1 RrC986_p1 RrC987_p2 RrC987_p5 RrC9881_p2 RrC9896_p1 RrC98_p1 RrC98_p13 RrC98_p8 RrC9908_p2 RrC990_p1 RrC9910_p1 RrC9916_p2 RrC991_p3 RrC991_p4 RrC993_p5 RrC9947_p2
RrC995_p1 RrC995_p2 RrC996_p1 RrC9978_p1 RrC997_p5 RrC9992_p1 RrC999_p2 RrC999_p6 RrC99_p3 RrC99_p4 RrC9_p7

Regulon: RrC9797_p1 targets
